Organism: Formicincola oecophyllae. Proteins placed by automatic annotation (unreviewed entries).

Member: L-erythrulose-1-phosphate isomerase (EC 5.3.1.33). Genes: tpiA (E3E12_07135, A0A4Y6UBZ6)
  L-erythrulose 1-phosphate = D-erythrulose 4-phosphate [RHEA:49588]

Pathway: erythritol degradation (carbohydrate metabolism) in Formicincola oecophyllae.
